Organism: Mesorhizobium erdmanii. Proteins placed by automatic annotation (unreviewed entries).

Member: carnitine 3-dehydrogenase (EC 1.1.1.108). Genes: EB233_02320 (A0A6M7UBA1)
  carnitine + NAD(+) = 3-dehydrocarnitine + NADH + H(+) [RHEA:19265]

Pathway: carnitine metabolism (amine and polyamine metabolism) in Mesorhizobium erdmanii.
